Organism: Homo sapiens

Predicted complexes listed under this subunit:
[this subunit], VWA5B2 [hu.MAP3]
[this subunit], C3orf38 [hu.MAP3]

Subunit: BAG2